Gluconeogenesis in Cohnella lubricantis

Class: Carbohydrate biosynthesis. Proteins placed by automatic annotation (unreviewed entries).

Member: glucose-6-phosphate isomerase (EC 5.3.1.9). Genes: pgi (H4Q31_07290, A0A841TAR4)
  alpha-D-glucose 6-phosphate = beta-D-fructose 6-phosphate [RHEA:11816]
Member: triose-phosphate isomerase (EC 5.3.1.1). Genes: tpiA (H4Q31_18755, A0A841TDG0)
  D-glyceraldehyde 3-phosphate = dihydroxyacetone phosphate [RHEA:18585]
